Pyrimidine biosynthesis in Bremerella volcania Pan97

Genome GCF_007748115.1 (Planctomycetota); 9 of 10 orthologous groups present.

- PyrB, Asparta (COG0540; Hte carbamoyltransferase, catalytic subunit): Pan97_RS05685 (WP_144971161.1, 319 aa)
- AllB, Dihydroorotase (COG0044; EC 3.5.2.3): Pan97_RS05690 (WP_144971162.1, 427 aa), Pan97_RS20445 (WP_144975843.1, 443 aa)
- PyrD, Dihydroorotate dehydrogenase (COG0167; EC 1.3.5.2): Pan97_RS16595 (WP_144974440.1, 305 aa)
- PyrE, Orotate phosphoribosyltransferase (COG0461; EC 2.4.2.10): Pan97_RS01260 (WP_144970002.1, 184 aa)
- PyrF, Orotidine-5'-phosphate decarboxylase (COG0284; EC 4.1.1.23): Pan97_RS11905 (WP_144972790.1, 308 aa)
- Adk, Adenylate kinase (COG0563; EC 2.7.4.3): Pan97_RS23055 (WP_144976739.1, 211 aa), Pan97_RS23265 (WP_144976807.1, 194 aa)
- PyrH, Uridylate kinase (COG0528; EC 2.7.4.22): Pan97_RS21105 (WP_144976073.1, 248 aa)
- Ndk, Nucleoside diphosphate kinase (COG0105; EC 2.7.4.6): Pan97_RS13265 (WP_144973272.1, 152 aa)
- PyrG, CTP synthase (UTP-ammonia lyase) (COG0504; EC 6.3.4.2): Pan97_RS20070 (WP_144975724.1, 553 aa)
Not found in this genome: PyrC (COG0418)
